CTP biosynthesis via de novo pathway in Glutamicibacter soli

Class: Pyrimidine metabolism. Proteins placed by automatic annotation (unreviewed entries).

Sub-pathway: UDP from UMP (UMPK route)
Step 1 of 1: UMP kinase (EC 2.7.4.22). Genes: pyrH (C1H84_04605, A0A365YJB9)
  UMP + ATP = UDP + ADP [RHEA:24400]

Sub-pathway: CTP from UDP
Step 2 of 2: CTP synthase (glutamine hydrolyzing) (EC 6.3.4.2). Genes: pyrG (C1H84_15280, A0A365Y9H2)
  UTP + L-glutamine + ATP + H2O = CTP + L-glutamate + ADP + phosphate + 2 H(+) [RHEA:26426]
  L-glutamine + H2O = L-glutamate + NH4(+) [RHEA:15889]
  UTP + NH4(+) + ATP = CTP + ADP + phosphate + 2 H(+) [RHEA:16597]
